SRP-dependent cotranslational protein targeting to membrane

Organism: Bos taurus
Source: Reactome R-BTA-1799339; GO: SRP-dependent cotranslational protein targeting to membrane (GO:0006614)

Inferred computationally, by protein orthology, from the curated human pathway; names of forms and residue numbers follow that pathway's proteins.

Parent pathway: Translation

Steps:

(1) Nascent polypeptide:mRNA:ribosome complex binds signal recognition particle (SRP)
Inputs: Signal Recognition Particle + ribosome:mRNA:polypeptide+signal
Outputs: SRP:polypeptide+signal:ribosome
Location: cytosol
Where:
  Signal Recognition Particle = complex of SRP54, SRP72, A0A3Q1LYQ7, SRP19, SRP14, F6RAC6, Ghost homologue of 7SL RNA
  ribosome:mRNA:polypeptide+signal = complex of nascent polypeptide with signal sequence, 80S ribosome, Ghost homologue of mRNA
  80S ribosome = complex of 60S ribosomal complex, 40S ribosomal complex
  60S ribosomal complex = complex of RPL18, RPL35, RPL13, RPL24, RPL37A, RPL39, Homologues of RPL15, RPL6, RPLP0, RPL21, RPLP2, RPL5, RPL10,RPL10L, UBA52, RPL27A(2-148), RPL38, RPL30, Ghost homologue of 5.8S rRNA, RPL8, RPL26,RPL26L1, RPL12, RPL9, RPL37, Ghost homologue of 28S rRNA, RPL36A,RPL36AL, A0A3Q1LJM7, RPL18A, Ghost homologue of RPL41, Ghost homologue of RPL31, RPL29, RPLP1, RPL36, RPL11, RPL27, RPL35A, RPL28, RPL4, RPL3,RPL3L, RPL23, RPL34, RPL22,RPL22L1, RPL13A, RPL14, Homologues of RPL23A, RPL10A, Ghost homologue of 5S rRNA, RPL19, RPL32, RPL7, Homologues of RPL17
  Homologues of RPL15 = any of A0A3Q1LST0, LOC101903301, RPL15
  RPL10,RPL10L = any of RPL10, RPL10L
  RPL26,RPL26L1 = any of RPL26, RPL26L1
  RPL36A,RPL36AL = any of Homologues of RPL36A, Homologues of RPL36AL
  Homologues of RPL36A = any of F1MG09, LOC101906221(2-106), RPL36A(2-106)
  Homologues of RPL36AL = any of RPL36AL homologue F1MG09, LOC101906221(1-106), RPL36A(1-106)
  RPL3,RPL3L = any of RPL3, RPL3L
  RPL22,RPL22L1 = any of Homologues of RPL22L1
  Homologues of RPL22L1 = any of A0A3Q1NDD7, RPL22L1
  Homologues of RPL23A = any of RPL23A, LOC132344467
  Homologues of RPL17 = any of A0A3Q1MGH0, A0A452DJL1, E1B871, E1BG46, F1MQJ8, F1N0W3, G3N288, G3N3W9, G3X7T9
  40S ribosomal complex = complex of Ghost homologue of 18S rRNA, RPS20, RPS8, RPS15A, Ghost homologue of FAU, RPS4X,RPS4Y1,RPS4Y2, UBB(77-156), Homologues of RPS23, RPS13, RPS11, F1MR01, RPS12, RPS5, RPS15, RPS7, RPS24, RPS3, RPS18, RPS6, RPS21, RPS16, RPS25, RPS9, RPSA, RPS19, RPS28, A0A3Q1MBL4(1-293), RPS26, RPS29, RPS27,RPS27L, RPS10, RPS17, RPS3A
  RPS4X,RPS4Y1,RPS4Y2 = any of RPS4X, Homologues of RPS4Y1
  Homologues of RPS4Y1 = any of A0A3Q1LQD0, RPS4Y1, E1BGR7, F1MJH2, G3N0K3, G3N267, RPS4 (RPS4X)
  Homologues of RPS23 = any of E1BEQ3, RPS23
  RPS27,RPS27L = any of RPS27, RPS27L
  SRP:polypeptide+signal:ribosome = complex of Signal Recognition Particle, ribosome:mRNA:polypeptide+signal
References, PMID: 12853463, 18455985, 16469117

Genes (107): A0A3Q1LJM7, A0A3Q1LQD0, A0A3Q1LST0, A0A3Q1LYQ7, A0A3Q1MBL4, A0A3Q1MGH0, A0A3Q1NDD7, A0A452DJL1, E1B871, E1BEQ3, E1BG46, E1BGR7, F1MG09, F1MJH2, F1MQJ8, F1MR01, F1N0W3, F6RAC6, G3N0K3, G3N267, G3N288, G3N3W9, G3X7T9, LOC101903301, LOC101906221, LOC132344467, RPL10, RPL10A, RPL10L, RPL11, RPL12, RPL13, RPL13A, RPL14, RPL15, RPL18, RPL18A, RPL19, RPL21, RPL22L1, RPL23, RPL23A, RPL24, RPL26, RPL26L1, RPL27, RPL27A, RPL28, RPL29, RPL3, RPL30, RPL32, RPL34, RPL35, RPL35A, RPL36, RPL36A, RPL37, RPL37A, RPL38, RPL39, RPL3L, RPL4, RPL5, RPL6, RPL7, RPL8, RPL9, RPLP0, RPLP1, RPLP2, RPS10, RPS11, RPS12, RPS13, RPS15, RPS15A, RPS16, RPS17, RPS18, RPS19, RPS20, RPS21, RPS23, RPS24, RPS25, RPS26, RPS27, RPS27L, RPS28, RPS29, RPS3, RPS3A, RPS4X, RPS4Y1, RPS5, RPS6, RPS7, RPS8, RPS9, RPSA, SRP14, SRP19, SRP54, SRP72, UBA52, UBB